# One carbon pool by folate - Sander vitreus (walleye)
KEGG pathway svit00670
Organism: Sander vitreus (walleye) (Eukaryotes > Animals > Fishes > other Teleostei)
Genes are placed on KEGG's reference pathway by orthology. The organism may not use every step.
Only part of this genome's gene assignments is listed here.
Class: Metabolism > Metabolism of cofactors and vitamins

Methionine degradation (module M00035, complete in this genome)
1. L-Methionine => S-Adenosyl-L-methionine. Orthophosphate + Diphosphate + S-Adenosyl-L-methionine <=> ATP + L-Methionine + H2O (R00177, EC 2.5.1.6). Catalysed by S-adenosylmethionine synthetase: mat2b (144514120), mat2ab (144518243), mat2aa (144530975), mat2al (144531747), mat1a (144532238), 144536187.
2. S-Adenosyl-L-methionine => S-Adenosyl-L-homocysteine. S-Adenosyl-L-methionine + DNA cytosine <=> S-Adenosyl-L-homocysteine + 5-Methylcytosine in DNA (R04858, EC 2.1.1.37). Catalysed by DNA (cytosine-5)-methyltransferase 3: dnmt3aa (144533094), 144534817.
3. S-Adenosyl-L-homocysteine => L-Homocysteine. S-Adenosyl-L-homocysteine + H2O <=> Adenosine + L-Homocysteine (R00192, EC 3.13.2.1). Catalysed by adenosylhomocysteinase: 144516851, ahcy (144517430), ahcyl1 (144520815), ahcyl2b (144537601).
4. L-Serine + L-Homocysteine => L-Cystathionine. L-Serine + L-Homocysteine <=> L-Cystathionine + H2O (R01290, EC 4.2.1.22). Catalysed by cystathionine beta-synthase: 144512759, cbsb (144525838).

Further reactions
- 10-Formyltetrahydrofolate <=> Tetrahydrofolate. Tetrahydrofolate + Formate + ATP <=> ADP + Orthophosphate + 10-Formyltetrahydrofolate (R00943, EC 6.3.4.3). Catalysed by monofunctional C1-tetrahydrofolate synthase, mitochondrial: mthfd1l (144532996).
- N,N-Dimethylglycine => Sarcosine. N,N-Dimethylglycine + Tetrahydrofolate + Electron-transferring flavoprotein <=> Sarcosine + 5,10-Methylenetetrahydrofolate + Reduced electron-transferring flavoprotein (R01565, EC 1.5.8.4). Catalysed by dimethylglycine dehydrogenase: dmgdh (144531253).
- Choline => Betaine aldehyde. Choline + Acceptor <=> Betaine aldehyde + Reduced acceptor (R01025, EC 1.1.99.1). Catalysed by choline dehydrogenase: chdh (144520681).
- Tetrahydrofolate <=> 5,10-Methylenetetrahydrofolate. [Protein]-S8-aminomethyldihydrolipoyllysine + Tetrahydrofolate <=> Dihydrolipoylprotein + 5,10-Methylenetetrahydrofolate + Ammonia (R04125, EC 2.1.2.10). Catalysed by glycine cleavage system T protein (aminomethyltransferase): amt (144520670).
- 5,10-Methylenetetrahydrofolate => 5-Methyltetrahydrofolate. 5-Methyltetrahydrofolate + NADP+ <=> 5,10-Methylenetetrahydrofolate + NADPH + H+ (R01224, EC 1.5.1.53). Catalysed by methylenetetrahydrofolate reductase (NADPH): mthfr (144520442).
- Dihydrofolate <=> Tetrahydrofolate. Tetrahydrofolate + NAD+ <=> Dihydrofolate + NADH + H+ (R00936, EC 1.5.1.3). Catalysed by dihydrofolate reductase: dhfr (144521166).
- Dihydrofolate <=> Tetrahydrofolate. Tetrahydrofolate + NADP+ <=> Dihydrofolate + NADPH + H+ (R00939, EC 1.5.1.3). Catalysed by dihydrofolate reductase: dhfr.
- 5,10-Methenyltetrahydrofolate => Folinic acid. Folinic acid <=> 5,10-Methenyltetrahydrofolate + H2O (R02300, EC 2.1.2.10). Catalysed by glycine cleavage system T protein (aminomethyltransferase): amt.
- 5,10-Methenyltetrahydrofolate => Tetrahydrofolate. 5'-Phosphoribosylglycinamide + 5,10-Methenyltetrahydrofolate + H2O <=> 5'-Phosphoribosyl-N-formylglycinamide + Tetrahydrofolate (R04326, EC 2.1.2.2). Catalysed by phosphoribosylamine--glycine ligase / phosphoribosylglycinamide formyltransferase / phosphoribosylformylglycinamidine cyclo-ligase: gart (144512656).
- 10-Formyltetrahydrofolate => Tetrahydrofolate. 10-Formyltetrahydrofolate + NADP+ + H2O <=> Tetrahydrofolate + CO2 + NADPH + H+ (R00941, EC 1.5.1.6). Catalysed by formyltetrahydrofolate dehydrogenase: aldh1l2 (144512056), aldh1l1 (144517320).
- 10-Formyltetrahydrofolate <=> Tetrahydrofolate. 10-Formyltetrahydrofolate + 5'-Phosphoribosylglycinamide <=> Tetrahydrofolate + 5'-Phosphoribosyl-N-formylglycinamide (R04325, EC 2.1.2.2). Catalysed by phosphoribosylamine--glycine ligase / phosphoribosylglycinamide formyltransferase / phosphoribosylformylglycinamidine cyclo-ligase: gart.
- 10-Formyltetrahydrofolate <=> Tetrahydrofolate. 10-Formyltetrahydrofolate + 1-(5'-Phosphoribosyl)-5-amino-4-imidazolecarboxamide <=> Tetrahydrofolate + 1-(5'-Phosphoribosyl)-5-formamido-4-imidazolecarboxamide (R04560, EC 2.1.2.3). Catalysed by phosphoribosylaminoimidazolecarboxamide formyltransferase / IMP cyclohydrolase: atic (144515305).
- Folate => Tetrahydrofolate. Tetrahydrofolate + 2 NAD+ <=> Folate + 2 NADH + 2 H+ (R00937, EC 1.5.1.3). Catalysed by dihydrofolate reductase: dhfr.
- Folate => Tetrahydrofolate. Tetrahydrofolate + 2 NADP+ <=> Folate + 2 NADPH + 2 H+ (R00940, EC 1.5.1.3). Catalysed by dihydrofolate reductase: dhfr.
- Folate <=> Dihydrofolate. Dihydrofolate + NAD+ <=> Folate + NADH + H+ (R02235, EC 1.5.1.3). Catalysed by dihydrofolate reductase: dhfr.
- Folate <=> Dihydrofolate. Dihydrofolate + NADP+ <=> Folate + NADPH + H+ (R02236, EC 1.5.1.3). Catalysed by dihydrofolate reductase: dhfr.

Other genes on the map
- dld (144521787): dihydrolipoyl dehydrogenase [K00382; EC 1.8.1.4]
- gcshb (144516936): glycine cleavage system H protein [K02437]
- 144522071: glycine cleavage system H protein [K02437]

Modules complete in this genome
- Methionine degradation (M00035)
- Betaine metabolism, animals, betaine => glycine (M00974)
